Organism: Eucalyptus grandis
Source: MapMan bin assignment (PLAZA 5.0)

Genes assigned to this bin (1):
- LOC104435885 (pentatricopeptide repeat-containing protein At3g42630)

MapMan bin: RNA processing > organelle machinery > pre-mRNA splicing > plastidial RNA splicing > group-II intron splicing > splicing factor (PBF2)
Identifier: 16.11.4.1.1.12
Parent bin: RNA processing > organelle machinery > pre-mRNA splicing > plastidial RNA splicing > group-II intron splicing
